# Carotenoid biosynthesis - Streptomyces anulatus
KEGG pathway sanl00906
Organism: Streptomyces anulatus (Prokaryotes > Bacteria > Actinomycetota > Streptomyces)
Projected from a reference pathway through KEGG orthologs, so not all of it need apply to this organism.
Only part of this genome's gene assignments is listed here.
Class: Metabolism > Metabolism of terpenoids and polyketides

## Reactions
  Geranylgeranyl diphosphate => Prephytoene diphosphate. 2 Geranylgeranyl diphosphate <=> Diphosphate + Prephytoene diphosphate (R02065, EC 2.5.1.32). Catalysed by 15-cis-phytoene synthase: hpnD (KZO11_32855).
  Prephytoene diphosphate => 15-cis-Phytoene. Prephytoene diphosphate <=> Diphosphate + 15-cis-Phytoene (R04218, EC 2.5.1.32). Catalysed by 15-cis-phytoene synthase: hpnD.
  Prephytoene diphosphate => 15-cis-Phytoene. Prephytoene diphosphate <=> all-trans-Phytoene + Diphosphate (R07270, EC 2.5.1.32). Catalysed by 15-cis-phytoene synthase: hpnD.
